A KEGG organism pathway
Organism: Vidua chalybeata (village indigobird) (Eukaryotes > Animals > Birds > Passeriformes)
Projected from a reference pathway through KEGG orthologs, so not all of it need apply to this organism.
Only part of this genome's gene assignments is listed here.

[Reaction sequence 1]
Step 1: L-Glutamate => gamma-L-Glutamyl-L-cysteine. ATP + L-Glutamate + L-Cysteine <=> ADP + Orthophosphate + gamma-L-Glutamyl-L-cysteine (R00894, EC 6.3.2.2). Catalysed by glutamate---cysteine ligase catalytic subunit: GCLC (128785666); glutamate---cysteine ligase regulatory subunit: GCLM (128792325).
Step 2: gamma-L-Glutamyl-L-cysteine => Glutathione. ATP + gamma-L-Glutamyl-L-cysteine + Glycine <=> ADP + Orthophosphate + Glutathione (R00497, EC 6.3.2.3). Catalysed by glutathione synthase: GSS (128796774).

[Further reactions]
* gamma-L-Glutamyl-L-cysteine => L-Cysteine + 5-Oxoproline. gamma-L-Glutamyl-L-cysteine <=> 5-Oxoproline + L-Cysteine (R02743, EC 4.3.2.9). Catalysed by gamma-glutamylcyclotransferase: GGCT (128787516).
* NADPH + Glutathione disulfide => NADP+ + Glutathione. 2 Glutathione + NADP+ <=> Glutathione disulfide + NADPH + H+ (R00115, EC 1.8.1.7). Catalysed by glutathione reductase (NADPH): GSR (128786730).
* Glutathione => Glutathione disulfide. Hydrogen peroxide + 2 Glutathione <=> Glutathione disulfide + 2 H2O (R00274, EC 1.11.1.9). Catalysed by glutathione peroxidase: GPX7 (128791932), GPX1 (128794013), GPX3 (128795609), GPX8 (128802548).
* Glutathione => Cys-Gly + L-Glutamate. Glutathione + H2O <=> Cys-Gly + L-Glutamate (R00494, EC 3.4.19.13). Catalysed by gamma-glutamyltranspeptidase / glutathione hydrolase / leukotriene-C4 hydrolase: GGT5 (128797245), 128797393.
* Cys-Gly => Glycine + L-Cysteine. Cys-Gly + H2O <=> L-Cysteine + Glycine (R00899, EC 3.4.11.2). Catalysed by aminopeptidase N: ANPEP (128794438).
* Glutathione + L-Amino acid => (5-L-Glutamyl)-L-amino acid + Cys-Gly. Glutathione + L-Amino acid <=> Cys-Gly + (5-L-Glutamyl)-L-amino acid (R01262, EC 2.3.2.2). Catalysed by gamma-glutamyltranspeptidase / glutathione hydrolase / leukotriene-C4 hydrolase: GGT5, 128797393.
* (5-L-Glutamyl)-L-amino acid <=> 5-Oxoproline + L-Amino acid (R03749, EC 4.3.2.9). Catalysed by gamma-glutamylcyclotransferase: GGCT.
* Glutathione => Glutathione disulfide. Insulin + 2 Glutathione <=> Reduced insulin + Glutathione disulfide (R02824, EC 1.8.4.2). Catalysed by protein-disulfide reductase (glutathione): TXNDC12 (128792181).
* RX + Glutathione => R-S-Glutathione. RX + Glutathione <=> Halide + R-S-Glutathione (R03522, EC 2.5.1.18). Catalysed by prostaglandin-H2 D-isomerase / glutathione transferase: HPGDS (128787398); glutathione S-transferase kappa 1: GSTK1 (128783440); glutathione transferase: LANCL1 (128790365).
* R-S-Glutathione => R-S-Cysteinylglycine + L-Glutamate. R-S-Glutathione + H2O <=> R-S-Cysteinylglycine + L-Glutamate (R03916, EC 2.3.2.2). Catalysed by gamma-glutamyltranspeptidase / glutathione hydrolase / leukotriene-C4 hydrolase: GGT5, 128797393.
* R-S-Cysteinylglycine => S-Substituted L-cysteine + Glycine. R-S-Cysteinylglycine + H2O <=> S-Substituted L-cysteine + Glycine (R04951, EC 3.4.11.2). Catalysed by aminopeptidase N: ANPEP.
* S-Substituted L-cysteine + Acetyl-CoA => S-Substituted N-acetyl-L-cysteine. Acetyl-CoA + S-Substituted L-cysteine <=> CoA + S-Substituted N-acetyl-L-cysteine (R04950, EC 2.3.1.80). Catalysed by N-acetyltransferase 8: NAT8 (128787598).
* Glutathione => Glutathione disulfide. Protein dithiol + Glutathione disulfide <=> Protein disulfide + 2 Glutathione (R03915, EC 1.8.4.2). Catalysed by protein-disulfide reductase (glutathione): TXNDC12.
* Glutathione <=> Cys-Gly + 5-Oxoproline (R11861, EC 4.3.2.7). Catalysed by glutathione-specific gamma-glutamylcyclotransferase: CHAC2 (128785521), CHAC1 (128789506).
* Glutathione => Glutathione disulfide. 2 Glutathione + ROOH <=> Glutathione disulfide + H2O + ROH (R12578, EC 1.11.1.27). Catalysed by peroxiredoxin 6: PRDX6 (128792040).
* Spermidine => Spermine. S-Adenosylmethioninamine + Spermidine <=> 5'-Methylthioadenosine + Spermine (R02869, EC 2.5.1.22). Catalysed by spermine synthase: SMS (128784807).
* Tryparedoxin => Tryparedoxin disulfide. 2'-Deoxyribonucleoside diphosphate + Tryparedoxin disulfide + H2O <=> Ribonucleoside diphosphate + Tryparedoxin (R08363, EC 1.17.4.1). Catalysed by ribonucleoside-diphosphate reductase subunit M1: RRM1 (128783509); ribonucleoside-diphosphate reductase subunit M2: RRM2 (128785508), RRM2B (128793666).
* Trypanothione => Trypanothione disulfide. 2'-Deoxyribonucleoside diphosphate + Trypanothione disulfide + H2O <=> Ribonucleoside diphosphate + Trypanothione (R08364, EC 1.17.4.1). Catalysed by ribonucleoside-diphosphate reductase subunit M1: RRM1; ribonucleoside-diphosphate reductase subunit M2: RRM2, RRM2B.
* NADP+ => NADPH. Isocitrate + NADP+ <=> 2-Oxoglutarate + CO2 + NADPH + H+ (R00267, EC 1.1.1.42). Catalysed by isocitrate dehydrogenase: IDH1 (128790830), IDH2 (128794440).
* NADP+ => NADPH. 6-Phospho-D-gluconate + NADP+ <=> D-Ribulose 5-phosphate + CO2 + NADPH + H+ (R01528, EC 1.1.1.44). Catalysed by 6-phosphogluconate dehydrogenase: PGD (128798970).
* L-Ornithine => Putrescine. L-Ornithine <=> Putrescine + CO2 (R00670, EC 4.1.1.17). Catalysed by ornithine decarboxylase: ODC1 (128785836).

The pathway described above: Glutathione metabolism - Vidua chalybeata (village indigobird)
KEGG pathway vcha00480
Class: Metabolism > Metabolism of other amino acids

[Modules complete in this genome]
* Glutathione biosynthesis, glutamate => glutathione (M00118)
